AT3G22620
Organism: Arabidopsis thaliana

Ligands in cell-cell communication lists:
- PELPK1 (Protein PELPK1): listed by PlantPhoneDB; from STRING